Peptidoglycan recycling in Micromonospora nigra

Class: Cell wall biogenesis. Proteins placed by automatic annotation (unreviewed entries).

Member: anhydro-N-acetylmuramic acid kinase (EC 2.7.1.170). Genes: anmK (GA0070616_4216, A0A1C6SPG6)
  1,6-anhydro-N-acetyl-beta-muramate + ATP + H2O = N-acetyl-D-muramate 6-phosphate + ADP + H(+) [RHEA:24952]
